Lanosterol biosynthesis in Colletotrichum chlorophyti

Class: Terpene metabolism. Proteins placed by automatic annotation (unreviewed entries).

Sub-pathway: lanosterol from farnesyl diphosphate
Step 1 of 3: squalene synthase (EC 2.5.1.21). Genes: CCHL11_06743 (A0A1Q8RZ36)
  2 (2E,6E)-farnesyl diphosphate + NADPH + H(+) = squalene + 2 diphosphate + NADP(+) [RHEA:32295]
  2 (2E,6E)-farnesyl diphosphate + NADH + H(+) = squalene + 2 diphosphate + NAD(+) [RHEA:32299]
Step 2 of 3: squalene monooxygenase (EC 1.14.14.17). Genes: CCHL11_00503 (A0A1Q8RUV5)
  squalene + reduced [NADPH--hemoprotein reductase] + O2 = (S)-2,3-epoxysqualene + oxidized [NADPH--hemoprotein reductase] + H2O + H(+) [RHEA:25282]
